Regulon: LOC103338143 targets
Species: Prunus mume
Database: PlantRegMap
Method: promoter motif matches that lie in conserved elements or pass the FunTFBS conservation filter

Targets with a functional binding site (FunTFBS) (3):
LOC103318644, LOC103320525, LOC103321132

Targets with a motif in a conserved element (62):
LOC103340903, LOC103319684, LOC103329407, LOC103320092, LOC103328898, LOC103343898, LOC103320331, LOC103327242, LOC103333034, LOC103339532, LOC103326631, LOC103344631, LOC103321881, LOC103336039, LOC103328113, LOC103323322, LOC103340619, LOC103330983, LOC103321656, LOC103319738, LOC103320835, LOC103334152, psbL, LOC103342260, LOC103320573,
LOC103321509, LOC103319219, psbF, LOC103341237, LOC103319512, LOC103324062, LOC103323077, LOC103338513, LOC103332109, LOC103342700, LOC103338953, LOC103338011, LOC103342869, LOC103332087, LOC103320491, psbJ, LOC103340121, LOC103341495, LOC103342574, LOC103328616, LOC103335361, LOC103341305, LOC103320576, LOC103324683, LOC103324296,
LOC103332776, LOC103342019, LOC103342772, LOC107881333, LOC103333069, LOC103338342, LOC103342675, LOC103319323, LOC103320065, LOC103338519, LOC103336240, LOC103339539
